# Peroxisome - Poseidonibacter lekithochrous
KEGG pathway alk04146
Organism: Poseidonibacter lekithochrous (Prokaryotes > Bacteria > Campylobacterota > Poseidonibacter)
Derived from the reference map by orthology, which does not show that the pathway is active here.
Class: Cellular Processes > Transport and catabolism

[Genes]
  icd (ALEK_2123): isocitrate dehydrogenase, monomeric [K00031; EC 1.1.1.42]
  ALEK_1191: choline\/carnitine O-acyltransferase [K00624; EC 2.3.1.7]
  fadD (ALEK_1465): long-chain acyl-CoA synthetase [K01897; EC 6.2.1.3]
  ALEK_0674: NAD(+) diphosphatase [K03426; EC 3.6.1.22]
  katA (ALEK_2192): catalase [K03781; EC 1.11.1.6]
  sodB (ALEK_1388): superoxide dismutase (Fe) [K04564; EC 1.15.1.1]
